Organism: Pseudonocardia asaccharolytica DSM 44247 = NBRC 16224. Proteins placed by automatic annotation (unreviewed entries).

Sub-pathway: D-alanine from L-alanine
Step 1 of 1: alanine racemase (EC 5.1.1.1). Genes: alr (PA7_00740, A0A511CUW1), alr (PA7_35860, A0A511D4M8)
  L-alanine = D-alanine [RHEA:20249]

Pathway: D-alanine biosynthesis (amino-acid biosynthesis) in Pseudonocardia asaccharolytica DSM 44247 = NBRC 16224.
